Cyclin E associated events during G1/S transition

Organism: Mus musculus
Source: Reactome R-MMU-69202

Inferred computationally, by protein orthology, from the curated human pathway; names of forms and residue numbers follow that pathway's proteins.

Part of: G1/S Transition
Contains the pathways:
- Phosphorylation of proteins involved in G1/S transition by active Cyclin E:Cdk2 complexes
- SCF(Skp2)-mediated degradation of p27/p21

Steps, following the curated links (steps without a link are placed after those that make their inputs):

Step 1: Formation of Cyclin E:Cdk2 complexes
Inputs: CDK2 + CCNE
Outputs: CCNE:CDK2
Compartment: cytosol
Where:
  CCNE = any of CCNE1, CCNE2
  CCNE:CDK2 = complex of CDK2, CCNE
PMID: 7799941
Next: step 2

Step 2: Translocation of Cyclin E:Cdk2 complex to the nucleus
Inputs: CCNE:CDK2 [cytosol]
Outputs: CCNE:CDK2 [nucleoplasm]
PMID: 11907280
Next: step 5, step 3, step 9

Step 3: Phosphorylation of Cyclin E:CDK2 complexes by WEE1
Inputs: ATP + CCNE:CDK2
Outputs: ADP + Cyclin E:p-CDK2
Compartment: nucleoplasm
Catalyst: Wee1, protein tyrosine kinase activity (EC 2.7.10.2)
Activators (+): Cables1(1-633)
Where:
  Cyclin E:p-CDK2 = complex of Cyclin E, p-CDK2 (Cdk2)
  Cyclin E = any of CCNE1, CCNE2
  p-CDK2 (Cdk2): with phosphorylated residue
PMID: 11585773, 7743995
Next: step 4

Step 4: Dephosphorylation of Cyclin E:Cdk2 complexes by Cdc25A
Inputs: Cyclin E:p-CDK2 + H2O
Outputs: CCNE:CDK2 + Pi
Compartment: nucleoplasm
Catalyst: CDC25A, phosphoprotein phosphatase activity (EC 3.1.3.55)
PMID: 10454565
Next: step 5, step 9, Phosphorylation of proteins involved in G1/S transition by active Cyclin E:Cdk2 complexes

Step 5: CAK-mediated phosphorylation of Cyclin E:Cdk2
Inputs: ATP + CCNE:CDK2
Outputs: ADP + Cyclin E:p-T160-CDK2
Compartment: nucleoplasm
Catalyst: CAK, protein serine/threonine kinase activity (EC 2.7.11.-)
Where:
  Cyclin E:p-T160-CDK2 = complex of p-T160-CDK2 (Cdk2), Cyclin E
  p-T160-CDK2 (Cdk2): with O-phospho-L-threonine at 160
  CAK = complex of CDK7, CCNH, MNAT1
PMID: 7629134
Follows, from another pathway: Degradation of ubiquitinated p27/p21 by the 26S proteasome (in SCF(Skp2)-mediated degradation of p27/p21)
Next: Phosphorylation of proteins involved in G1/S transition by active Cyclin E:Cdk2 complexes, step 6

Step 6: Association of Rb with Cyclin E:Cdk2 complexes
Inputs: Cyclin E:p-T160-CDK2 + phospho-Rb1 {O-phospho-L-serine at 230}
Outputs: CCNE:p-T160-CDK2:hypophosphorylated RB1
Compartment: nucleoplasm
Where:
  CCNE:p-T160-CDK2:hypophosphorylated RB1 = complex of Cyclin E:p-T160-CDK2, phospho-Rb1 {O-phospho-L-serine at 230}
PMID: 9891042, 9482921
Follows, from another pathway: Cyclin D:CDK4/6 phosphorylates RB1 and prevents RB1 binding to E2F1/2/3:DP1/2 complexes (in Cyclin D associated events in G1)
Leads on, in another pathway, to: Cyclin E:CDK2-mediated phosphorylation of RB1 (in Phosphorylation of proteins involved in G1/S transition by active Cyclin E:Cdk2 complexes)

Step 7: Translocation of p27 to the nucleoplasm
Inputs: CDKN1B [cytosol]
Outputs: CDKN1B [nucleoplasm]
PMID: 9632134
Next: step 9
Leads on, in another pathway, to: Inactivation of Cyclin A:Cdk2 complexes by p27/p21 (in p53-Dependent G1 DNA Damage Response)

Step 8: Translocation of p21 to the nucleus
Inputs: CDKN1A [cytosol]
Outputs: CDKN1A [nucleoplasm]
PMID: 9632134
Next: step 9
Leads on, in another pathway, to: Inactivation of Cyclin A:Cdk2 complexes by p27/p21 (in p53-Dependent G1 DNA Damage Response)

Step 9: Inactivation of Cyclin E:Cdk2 complexes by p27/p21
Inputs: CCNE:CDK2 + p21,p27
Outputs: Cyclin E:CDK2:CDKN1A,CDKN1B
Compartment: nucleoplasm
Catalyst: p21,p27, cyclin-dependent protein serine/threonine kinase inhibitor activity
Where:
  p21,p27 = any of CDKN1A, CDKN1B
  Cyclin E:CDK2:CDKN1A,CDKN1B = complex of CCNE:CDK2, p21,p27
PMID: 8242751, 16600864, 10323868, 16262255
Leads on, in another pathway, to: Cyclin E/A:Cdk2-mediated phosphorylation of p27/p21 (in SCF(Skp2)-mediated degradation of p27/p21)

Step 10: AKT phosphorylates p21Cip1 and p27Kip1
Inputs: p21,p27 + ATP
Outputs: ADP + p-T-CDKN1A/B
Compartment: cytosol
Catalyst: Active AKT, protein serine/threonine kinase activity (active unit: Active AKT) (EC 2.7.11.-)
Where:
  p-T-CDKN1A/B = any of phospho-Cdkn1a {O-phospho-L-threonine at 145}, phospho-Cdkn1b {O-phospho-L-threonine at 157}
  Active AKT = any of p-T308,S473-AKT1 (Akt1), p-T309,S474-AKT2 (Akt2), p-T305,S472-AKT3 (Akt3)
  p-T308,S473-AKT1 (Akt1): with O-phospho-L-threonine at 308, O-phospho-L-serine at 473
  p-T309,S474-AKT2 (Akt2): with O-phospho-L-threonine at 309, O-phospho-L-serine at 474
  p-T305,S472-AKT3 (Akt3): with O-phospho-L-threonine at 305, O-phospho-L-serine at 472
PMID: 12244303, 11231573

Participating genes (sub-pathways included) (59): Adrm1, Akt1, Akt2, Akt3, Cables1, Ccna1, Ccna2, Ccnd1, Ccne1, Ccne2, Ccnh, Cdc25a, Cdk2, Cdk4, Cdk7, Cdkn1a, Cdkn1b, Cks1b, Cul1, Mnat1, Psma1, Psma2, Psma3, Psma4, Psma5, Psma6, Psma7, Psmb1, Psmb2, Psmb3, Psmb4, Psmb5, Psmb6, Psmb7, Psmc1, Psmc2, Psmc3, Psmc4, Psmc5, Psmc6, Psmd1, Psmd11, Psmd12, Psmd13, Psmd14, Psmd2, Psmd3, Psmd6, Psmd7, Psmd8, Ptk6, Rb1, Rps27a, Skp1, Skp2, Uba52, Ubb, Ubc, Wee1